Pathway: Ribosome - Hyphococcus flavus
KEGG pathway hfl03010
Organism: Hyphococcus flavus (Prokaryotes > Bacteria > Alphaproteobacteria > Hyphococcus)
Genes are placed on KEGG's reference pathway by orthology. The organism may not use every step.
Class: Genetic Information Processing > Translation

Genes
rpsA (PUV54_08515): 30S ribosomal protein S1 [K02945]
rpsC (PUV54_13620): 30S ribosomal protein S3 [K02982]
rpsD (PUV54_10395): 30S ribosomal protein S4 [K02986]
rpsE (PUV54_13675): 30S ribosomal protein S5 [K02988]
rpsF (PUV54_12310): 30S ribosomal protein S6 [K02990]
rpsG (PUV54_13570): 30S ribosomal protein S7 [K02992]
rpsH (PUV54_13660): 30S ribosomal protein S8 [K02994]
rpsI (PUV54_13125): 30S ribosomal protein S9 [K02996]
rpsJ (PUV54_13585): 30S ribosomal protein S10 [K02946]
rpsK (PUV54_13705): 30S ribosomal protein S11 [K02948]
rpsL (PUV54_13565): 30S ribosomal protein S12 [K02950]
rpsM (PUV54_13700): 30S ribosomal protein S13 [K02952]
rpsN (PUV54_13655): 30S ribosomal protein S14 [K02954]
rpsO (PUV54_05480): 30S ribosomal protein S15 [K02956]
rpsQ (PUV54_13635): 30S ribosomal protein S17 [K02961]
rpsR (PUV54_12305): 30S ribosomal protein S18 [K02963]
rpsS (PUV54_13610): 30S ribosomal protein S19 [K02965]
rpsT (PUV54_08525): 30S ribosomal protein S20 [K02968]
rpsU (PUV54_15935): 30S ribosomal protein S21 [K02970]
rplA (PUV54_13490): 50S ribosomal protein L1 [K02863]
rplB (PUV54_13605): 50S ribosomal protein L2 [K02886]
rplD (PUV54_13595): 50S ribosomal protein L4 [K02926]
rplE (PUV54_13650): 50S ribosomal protein L5 [K02931]
rplF (PUV54_13665): 50S ribosomal protein L6 [K02933]
rplL (PUV54_13540): 50S ribosomal protein L7/L12 [K02935]
rplI (PUV54_12300): 50S ribosomal protein L9 [K02939]
rplJ (PUV54_13535): 50S ribosomal protein L10 [K02864]
rplK (PUV54_13485): 50S ribosomal protein L11 [K02867]
rplM (PUV54_13120): 50S ribosomal protein L13 [K02871]
rplN (PUV54_13640): 50S ribosomal protein L14 [K02874]
rplO (PUV54_13685): 50S ribosomal protein L15 [K02876]
rplP (PUV54_13625): 50S ribosomal protein L16 [K02878]
rplQ (PUV54_13715): 50S ribosomal protein L17 [K02879]
rplR (PUV54_13670): 50S ribosomal protein L18 [K02881]
rplS (PUV54_07285): 50S ribosomal protein L19 [K02884]
rplT (PUV54_07450): 50S ribosomal protein L20 [K02887]
PUV54_08605: 50S ribosomal protein L21 [K02888]
rplV (PUV54_13615): 50S ribosomal protein L22 [K02890]
PUV54_13600: 50S ribosomal protein L23 [K02892]
rplX (PUV54_13645): 50S ribosomal protein L24 [K02895]
PUV54_14825: 50S ribosomal protein L25/general stress protein Ctc [K02897]
rpmA (PUV54_08600): 50S ribosomal protein L27 [K02899]
rpmB (PUV54_00300): 50S ribosomal protein L28 [K02902]
rpmC (PUV54_13630): 50S ribosomal protein L29 [K02904]
rpmD (PUV54_13680): 50S ribosomal protein L30 [K02907]
rpmE (PUV54_15830): 50S ribosomal protein L31 [K02909]
rpmF (PUV54_15630): 50S ribosomal protein L32 [K02911]
rpmG (PUV54_14195): 50S ribosomal protein L33 [K02913]
rpmH (PUV54_09955): 50S ribosomal protein L34 [K02914]
rpmI (PUV54_07445): 50S ribosomal protein L35 [K02916]
ykgO (PUV54_15995): type B 50S ribosomal protein L36 [K02919]
rrf (PUV54_00390): 5S ribosomal RNA [K01985]
